One subsystem of AGORA2 Lactobacillus algidus CMTALT10, a genome-scale metabolic model of Lactobacillus algidus CMTALT10, version 2.01: 8 reactions and 9 genes.
Reactions are grouped by the subsystem they have in other AGORA2 strains.

reaction | equation | compartment | EC | gene rule | PMID
5aizc decarboxylase | 5-amino-1-(5-phospho-D-ribosyl)imidazole-4-carboxylate + H+ => 5-amino-1-(5-phospho-D-ribosyl)imidazole + CO2 | cytoplasm | 4.1.1.21 | ((LALCM10_RS01245 or LALCM10_RS03945) and LALCM10_RS01240) or LALCM10_RS01245 or LALCM10_RS03945 or LALCM10_RS01240 | -
adenosine hydrolase | Adenosine + H2O => Adenine + D-ribose | cytoplasm | 3.2.2.8 | LALCM10_RS05460 or LALCM10_RS01765 or LALCM10_RS00305 | -
Purine-Nucleoside Phosphorylase (Deoxyadenosine) | 2-deoxyadenosine + phosphate <=> 2-Deoxy-D-ribose 1-phosphate + Adenine | cytoplasm | 2.4.2.1 | LALCM10_RS05350 | -
Purine-Nucleoside Phosphorylase (Deoxyguanosine) | Deoxyguanosine + phosphate <=> 2-Deoxy-D-ribose 1-phosphate + Guanine | cytoplasm | 2.4.2.1, 2.4.2.4 | LALCM10_RS05350 | -
Purine-Nucleoside Phosphorylase (Deoxyinosine) | Deoxyinosine + phosphate <=> 2-Deoxy-D-ribose 1-phosphate + Hypoxanthine | cytoplasm | 2.4.2.1, 2.4.2.4 | LALCM10_RS05350 | -
Purine-Nucleoside Phosphorylase (Inosine) | Inosine + phosphate <=> Hypoxanthine + alpha-D-Ribose 1-phosphate | cytoplasm | 2.4.2.1, 2.4.2.15 | LALCM10_RS05350 | -
Purine-Nucleoside Phosphorylase (Guanosine) | Guanosine + phosphate <=> Guanine + alpha-D-Ribose 1-phosphate | cytoplasm | 2.4.2.1, 2.4.2.15 | LALCM10_RS05350 | -
xanthine phosphoribosyltransferase | 5-Phospho-alpha-D-ribose 1-diphosphate + Xanthine => Diphosphate + Xanthosine 5-phosphate | cytoplasm | 2.4.2.22, 2.4.2.8 | LALCM10_RS07085 or LALCM10_RS03950 | -

Subsystem: Purine catabolism